GMP biosynthesis in Pseudomonas fildesensis

Class: Purine metabolism. Proteins placed by automatic annotation (unreviewed entries).

Sub-pathway: GMP from XMP (L-Gln route)
Step 1 of 1: GMP synthase (glutamine-hydrolyzing) (EC 6.3.5.2). Genes: guaA (ACR52_07865, A0A0J8G6D0)
  XMP + L-glutamine + ATP + H2O = GMP + L-glutamate + AMP + diphosphate + 2 H(+) [RHEA:11680]
